Organism: Pseudoroseicyclus aestuarii. Proteins placed by automatic annotation (unreviewed entries).

Sub-pathway: D-ribose 5-phosphate from beta-D-ribopyranose
Step 2 of 2: ribokinase (EC 2.7.1.15). Genes: rbsK (DFP88_102711, A0A318SYJ7), rbsK (DFP88_104127, A0A318T518)
  D-ribose + ATP = D-ribose 5-phosphate + ADP + H(+) [RHEA:13697]

Pathway: D-ribose degradation (carbohydrate metabolism) in Pseudoroseicyclus aestuarii.
